Organism: Pleomassaria siparia CBS 279.74. Proteins placed by automatic annotation (unreviewed entries).

Sub-pathway: dimethylallyl diphosphate from isopentenyl diphosphate
Step 1 of 1: isopentenyl-diphosphate Delta-isomerase (EC 5.3.3.2). Genes: K504DRAFT_507895 (A0A6G1JTU8)
  isopentenyl diphosphate = dimethylallyl diphosphate [RHEA:23284]

Pathway: dimethylallyl diphosphate biosynthesis (isoprenoid biosynthesis) in Pleomassaria siparia CBS 279.74.
